Amino acid metabolism > biosynthesis > aspartate family > aspartate-derived amino acids > methionine > transsulfuration pathway > cystathionine beta-lyase
Brassica rapa, MapMan bin assignment (PLAZA 5.0)

Identifier: 4.1.2.2.6.1.2
Parent bin: Amino acid metabolism > biosynthesis > aspartate family > aspartate-derived amino acids > methionine > transsulfuration pathway

Genes assigned to this bin (2):
- BraA09t40447Z
- BraA04t16056Z
